Galactose metabolism in Paenibacillus mucilaginosus 3016

Class: Carbohydrate metabolism. Proteins placed by automatic annotation (unreviewed entries).

Member: galactokinase (EC 2.7.1.6). Genes: galK (PM3016_7218, H6NBM5)
  alpha-D-galactose + ATP = alpha-D-galactose 1-phosphate + ADP + H(+) [RHEA:13553]
Member: UDP-glucose--hexose-1-phosphate uridylyltransferase (EC 2.7.7.12). Genes: galT (PM3016_7216, H6NBM3)
  alpha-D-galactose 1-phosphate + UDP-alpha-D-glucose = alpha-D-glucose 1-phosphate + UDP-alpha-D-galactose [RHEA:13989]
Member: UDP-glucose 4-epimerase (EC 5.1.3.2). Genes: PM3016_7217 (H6NBM4), PM3016_6307 (H6NDY6)
  UDP-alpha-D-glucose = UDP-alpha-D-galactose [RHEA:22168]
